7-cyano-7-deazaguanine biosynthesis in Carbonactinospora thermoautotrophica

Class: Purine metabolism. Proteins placed by automatic annotation (unreviewed entries).

Member: 6-carboxytetrahydropterin synthase (EC 4.1.2.50). Genes: LI90_203 (A0A132ML74)
  7,8-dihydroneopterin 3'-triphosphate + H2O = 6-carboxy-5,6,7,8-tetrahydropterin + triphosphate + acetaldehyde + 2 H(+) [RHEA:27966]
Member: 7-carboxy-7-deazaguanine synthase (EC 4.3.99.3). Genes: queE (LI90_204, A0A132ML27)
  6-carboxy-5,6,7,8-tetrahydropterin + H(+) = 7-carboxy-7-carbaguanine + NH4(+) [RHEA:27974]
Member: 7-cyano-7-deazaguanine synthase (EC 6.3.4.20). Genes: queC (LI90_202, A0A132MLE7)
  7-carboxy-7-carbaguanine + NH4(+) + 2 ATP = 7-cyano-7-carbaguanine + 2 AMP + 2 diphosphate + 2 H(+) [RHEA:27982]
